Carbohydrate-active enzymes of one genome, by CAZy family (locus or protein name [GenBank protein]).
Glycoside Hydrolases (GH) in 9 proteins; GlycosylTransferases (GT) in 52 proteins; Carbohydrate Esterases (CE) in 4 proteins; Carbohydrate-Binding Modules (CBM) in 6 proteins

GH3 (1): H0I42_04210 [QRE17025.1]
GH5 (1): H0I42_05330 [QRE17222.1]
GH13 (1): H0I42_01580 [QRE16544.1]
GH23 (1): H0I42_08020 [QRE15452.1]
GH23+CBM50+CBM50+CBM50+CBM50 (1): H0I42_00150 [QRE16284.1]
GH25 (1): H0I42_10160 [QRE15842.1]
GH73 (1): H0I42_07465 [QRE15346.1]
GH73+CBM50 (1): H0I42_09995 [QRE15810.1]
GH171 (1): H0I42_10930 [QRE15979.1]
GT2 (23): H0I42_10225 [QRE15852.1]; H0I42_10815 [QRE15963.1]; H0I42_01810 [QRE16587.1]; H0I42_07250 [QRE15304.1]; H0I42_06110 [QRE15087.1]; H0I42_11245 [QRE17443.1]; H0I42_06160 [QRE15097.1]; H0I42_03355 [QRE16863.1]; H0I42_00850 [QRE16413.1]; H0I42_07255 [QRE15305.1]; H0I42_10220 [QRE15851.1]; H0I42_10270 [QRE15860.1]; H0I42_01090 [QRE16458.1]; H0I42_05345 [QRE17225.1]; H0I42_06120 [QRE15089.1]; H0I42_10395 [QRE15883.1]; H0I42_10290 [QRE15864.1]; H0I42_07100 [QRE15276.1]; H0I42_04750 [QRE17111.1]; H0I42_10275 [QRE15861.1]; H0I42_10820 [QRE15964.1]; H0I42_12370 [QRE16243.1]; H0I42_06140 [QRE15093.1]
GT4 (10): H0I42_06105 [QRE15086.1]; H0I42_07935 [QRE15436.1]; H0I42_07265 [QRE15307.1]; H0I42_10280 [QRE15862.1]; H0I42_04230 (BshA) [QRE17028.1]; H0I42_10230 [QRE15853.1]; H0I42_10370 [QRE15878.1]; H0I42_10200 [QRE15847.1]; H0I42_06145 [QRE15094.1]; H0I42_10205 [QRE15848.1]
GT5 (1): H0I42_00590 (fragment) [QRE16367.1]
GT9 (1): H0I42_12335 [QRE17457.1]
GT19 (1): H0I42_11615 (LpxB) [QRE16108.1]
GT28 (1): H0I42_08235 (MurG) [QRE15492.1]
GT30 (1): H0I42_09340 [QRE15689.1]
GT51 (4): H0I42_11715 (MtgA) [QRE16123.1]; H0I42_00180 [QRE16290.1]; H0I42_00545 [QRE16358.1]; H0I42_11130 (PbpC) [QRE16018.1]
GT119 (2): H0I42_12085 [QRE16193.1]; H0I42_08240 [QRE15493.1]
GTnc (8): H0I42_02390 [QRE16693.1]; H0I42_10295 [QRE15865.1]; H0I42_09535 [QRE15725.1]; H0I42_10260 [QRE15858.1]; H0I42_06940 [QRE15246.1]; H0I42_04135 (fragment) [QRE17380.1]; H0I42_05325 [QRE17221.1]; H0I42_07270 [QRE15308.1]
CE4 (2): H0I42_01520 [QRE16536.1]; H0I42_11275 [QRE16043.1]
CE11 (1): H0I42_05140 [QRE17186.1]
CE14 (1): H0I42_03700 (Bshb1) [QRE16927.1]
CBM50 (1): H0I42_10720 (LysM) [QRE15946.1]
CBM50+CBM50+CBM50 (2): H0I42_10060 [QRE15822.1]; H0I42_07420 [QRE15337.1]
CBM50+CBM50+CBM50+CBM50 (1): H0I42_07425 [QRE15338.1]

This is Flavobacterium psychrophilum 141127-1/2N.